Organism: Pollutimonas bauzanensis. Proteins placed by automatic annotation (unreviewed entries).

Sub-pathway: 5-aminolevulinate from L-glutamyl-tRNA(Glu)
Step 1 of 2: glutamyl-tRNA reductase (EC 1.2.1.70). Genes: hemA (SAMN04488135_103355, A0A1M5TEP1)
  (S)-4-amino-5-oxopentanoate + tRNA(Glu) + NADP(+) = L-glutamyl-tRNA(Glu) + NADPH + H(+) [RHEA:12344]
Step 2 of 2: glutamate-1-semialdehyde 2,1-aminomutase (EC 5.4.3.8). Genes: hemL (SAMN04488135_103460, A0A1M5TRZ4)
  (S)-4-amino-5-oxopentanoate = 5-aminolevulinate [RHEA:14265]

Sub-pathway: coproporphyrinogen-III from 5-aminolevulinate
Step 1 of 4: porphobilinogen synthase (EC 4.2.1.24). Genes: SAMN04488135_108176 (A0A1M5YAH0)
  2 5-aminolevulinate = porphobilinogen + 2 H2O + H(+) [RHEA:24064]
Step 2 of 4: hydroxymethylbilane synthase (EC 2.5.1.61). Genes: hemC (SAMN04488135_101209, A0A1M5MFD1)
  4 porphobilinogen + H2O = hydroxymethylbilane + 4 NH4(+) [RHEA:13185]
Step 4 of 4: uroporphyrinogen decarboxylase (EC 4.1.1.37). Genes: hemE (SAMN04488135_103375, A0A1M5TGU5)
  uroporphyrinogen III + 4 H(+) = coproporphyrinogen III + 4 CO2 [RHEA:19865]

Sub-pathway: protoporphyrinogen-IX from coproporphyrinogen-III (AdoMet route)
Step 1 of 1: coproporphyrinogen dehydrogenase (EC 1.3.98.3). Genes: SAMN04488135_10774 (A0A1M5XQD0)
  coproporphyrinogen III + 2 S-adenosyl-L-methionine = protoporphyrinogen IX + 2 5'-deoxyadenosine + 2 L-methionine + 2 CO2 [RHEA:15425]

Sub-pathway: protoporphyrinogen-IX from coproporphyrinogen-III (O2 route)
Step 1 of 1: coproporphyrinogen oxidase (EC 1.3.3.3). Genes: hemF (SAMN04488135_101595, A0A1M5NQY0)
  coproporphyrinogen III + O2 + 2 H(+) = protoporphyrinogen IX + 2 CO2 + 2 H2O [RHEA:18257]

Sub-pathway: protoporphyrin-IX from protoporphyrinogen-IX
Step 1 of 1. Genes: SAMN04488135_1199 (A0A1M5ZV34)
  protoporphyrinogen IX + 3 A = protoporphyrin IX + 3 AH2 [RHEA:62000]

Pathway: protoporphyrin-IX biosynthesis (porphyrin-containing compound metabolism) in Pollutimonas bauzanensis.
